Methane metabolism in unclassified Prevotella (metagenomic species pangenome msp_1732)
Subsystem of Gut microbiome atlas model msp_1732, a genome-scale metabolic model of unclassified Prevotella (metagenomic species pangenome msp_1732). It holds 6 reactions.
The model file names no subsystems; reactions are grouped by the subsystem or pathway that their identifiers have in BiGG, VMH, KEGG or MetaCyc, so a group may be only a fragment of its pathway.

1. S-(hydroxymethyl)glutathione dehydrogenase (rxn04792), EC 1.1.1.284
   NAD + S-(Hydroxymethyl)glutathione => NADH + H+ + S-Formylglutathione  (cytosol)

2. S-Formylglutathione hydrolase (rxn00377), EC 3.1.2.12
   H2O + S-Formylglutathione => GSH + Formate + H+  (cytosol)

3. rxn07849, EC 1.2.99.5
   H2O + Formylmethanofuran <=> Formate + Methanofuran  (cytosol)

4. ATP:D-fructose-6-phosphate 1-phosphotransferase (rxn00545), EC 2.7.1.11
   ATP + D-fructose-6-phosphate => ADP + D-fructose-1,6-bisphosphate  (cytosol)

5. D-Fructose-1,6-bisphosphate 1-phosphohydrolase (rxn00549), EC 3.1.3.11
   H2O + D-fructose-1,6-bisphosphate => Phosphate + H+ + D-fructose-6-phosphate  (cytosol)

6. D-Fructose-1,6-bisphosphate D-glyceraldehyde-3-phosphate-lyase (rxn00786), EC 4.1.2.13
   D-fructose-1,6-bisphosphate <=> Glycerone-phosphate + Glyceraldehyde3-phosphate  (cytosol)